Pathway: Nitrogen metabolism - Clostridium gasigenes
KEGG pathway cgas00910
Organism: Clostridium gasigenes (Prokaryotes > Bacteria > Clostridia > Clostridium)
Genes are placed on KEGG's reference pathway by orthology. The organism may not use every step.
Class: Metabolism > Energy metabolism

The biological process of the nitrogen cycle is a complex interplay among many microorganisms catalyzing different reactions, where nitrogen is found in various oxidation states ranging from +5 in nitrate to -3 in ammonia. The core nitrogen cycle involves four reduction pathways and two oxidation pathways. Nitrogen fixation is the process of reducing atmospheric molecular nitrogen to ammonia, a biologically useful reduced form incorporated into amino acids and other vital compounds. The ability of fixing atmospheric nitrogen by the nitrogenase enzyme complex is present in restricted prokaryotes (diazotrophs). The other reduction pathways are assimilatory nitrate reduction and dissimilatory nitrate reduction both for conversion to ammonia, and denitrification. Denitrification is a respiration in which nitrate or nitrite is reduced as a terminal electron acceptor under low oxygen or anoxic conditions, producing gaseous nitrogen compounds (N2, NO and N2O) to the atmosphere. The two oxidation pathways are nitrification and anaerobic ammonium oxidation (anammox). Nitrification is the oxidation of ammonia (NH3) with oxygen into nitrite followed by the oxidation of nitrite into nitrate. The first step is performed by ammonia-oxidizing microorganisms (e.g., Nitrosomonas and Nitrosococcus) and the second step by nitrite-oxidizing microorganisms (e.g., Nitrobacter). Anammox is a biochemical process of oxidizing ammonium (NH4+) into dinitrogen gas (N2) using nitrite as an electron acceptor. It occurs in the anammoxosome, a membrane bound compartment inside the cytoplasm, of anammox bacteria (e.g., Planctomycetes).

Reactions:
* Nitrite => Ammonia. Ammonia + 2 H2O + 6 Oxidized ferredoxin <=> Nitrite + 6 Reduced ferredoxin + 6 H+ (R00790, EC 1.7.7.1). Catalysed by ferredoxin-nitrite reductase: J1C67_00590.
* Carbamoyl phosphate => Carbamate. ATP + Carbamate <=> ADP + Carbamoyl phosphate (R01395, EC 2.7.2.2). Catalysed by carbamate kinase: arcC (J1C67_15805).
* Ammonia => L-Glutamine. ATP + L-Glutamate + Ammonia <=> ADP + Orthophosphate + L-Glutamine (R00253, EC 6.3.1.2). Catalysed by glutamine synthetase: J1C67_05715, glnA (J1C67_12950).
* L-Glutamate <=> Ammonia. L-Glutamate + NADP+ + H2O <=> 2-Oxoglutarate + Ammonia + NADPH + H+ (R00248, EC 1.4.1.13, 1.4.1.4). Catalysed by glutamate dehydrogenase (NADP+): gdhA (J1C67_01145); glutamate synthase (NADPH) large chain: gltB (J1C67_12960); glutamate synthase (NADPH) small chain: gltA (J1C67_10720), J1C67_12570, J1C67_12965.
* L-Glutamine => L-Glutamate. 2 L-Glutamate + NADP+ <=> L-Glutamine + 2-Oxoglutarate + NADPH + H+ (R00114, EC 1.4.1.13). Catalysed by glutamate synthase (NADPH) large chain: gltB; glutamate synthase (NADPH) small chain: gltA, J1C67_12570, J1C67_12965.
* CO2 => HCO3-. HCO3- + H+ <=> CO2 + H2O (R10092, EC 4.2.1.1). Catalysed by carbonic anhydrase: J1C67_01300, J1C67_08535; carbonic anhydrase: J1C67_16130.
* Hydroxylamine => Ammonia. Ammonia + NAD+ + H2O <=> Hydroxylamine + NADH + H+ (R00143, EC 1.7.99.1). Catalysed by hydroxylamine reductase: hcp (J1C67_02045), hcp (J1C67_12350).
* 2-Nitropropane => Nitrite. Ethylnitronate + Oxygen + Reduced FMN <=> Acetaldehyde + Nitrite + FMN + H2O (R00025, EC 1.13.12.16). Catalysed by nitronate monooxygenase: J1C67_03315.

Compounds on the reference map, across all species:
Oxygen; CO2; Ammonia; L-Glutamate; Formate; L-Glutamine; Nitrite; Carbamoyl phosphate; Hydroxylamine; Nitrate; HCO3-; Formamide; Nitric oxide; Nitrogen; Nitrile; Nitrous oxide; Cyanate; Carbamate; Hydrazine; Nitroalkane

Related pathways:
* Arginine biosynthesis; Alanine, aspartate and glutamate metabolism; Cyanoamino acid metabolism; Glyoxylate and dicarboxylate metabolism; Methane metabolism; Other carbon fixation pathways
